Pathway: Benzoate degradation - Aeromonas caviae
KEGG pathway acav00362
Organism: Aeromonas caviae (Prokaryotes > Bacteria > other Gammaproteobacteria > Aeromonas)
The steps and any description are KEGG's general ones. This genome's genes are matched to them by orthology.
Only part of this genome's gene assignments is listed here.
Class: Metabolism > Xenobiotics biodegradation and metabolism

Reactions:
* 2-Oxo-2,3-dihydrofuran-5-acetate => 3-Oxoadipate. 2-Oxo-2,3-dihydrofuran-5-acetate + H2O <=> 3-Oxoadipate (R02991, EC 3.1.1.24). Catalysed by 3-oxoadipate enol-lactonase: VI35_06880.
* Cyclohexane-1-carboxylate => trans-4-Hydroxycyclohexanecarboxylate. Cyclohexane-1-carboxylate + 2 Reduced ferredoxin + Oxygen + 2 H+ <=> trans-4-Hydroxycyclohexanecarboxylate + 2 Oxidized ferredoxin + H2O (R13327, EC 1.14.15.40). Catalysed by ferredoxin, 2Fe-2S: fdx (VI35_12325).
* 3-Oxoadipyl-CoA => Succinyl-CoA + Acetyl-CoA. Succinyl-CoA + Acetyl-CoA <=> CoA + 3-Oxoadipyl-CoA (R00829, EC 2.3.1.16). Catalysed by acetyl-CoA acyltransferase: fadI (VI35_10430), VI35_20685.
* 2-Carboxy-2,5-dihydro-5-oxofuran-2-acetate <=> 2-Oxo-2,3-dihydrofuran-5-acetate. 2-Carboxy-2,5-dihydro-5-oxofuran-2-acetate <=> 2-Oxo-2,3-dihydrofuran-5-acetate + CO2 (R03470, EC 4.1.1.44). Catalysed by 4-carboxymuconolactone decarboxylase: VI35_03050, VI35_15245.
* 3-Oxopimeloyl-CoA => Glutaryl-CoA. 3-Oxopimeloyl-CoA + CoA <=> Glutaryl-CoA + Acetyl-CoA (R05586, EC 2.3.1.16). Catalysed by acetyl-CoA acyltransferase: fadI, VI35_20685.
* Acetoacetyl-CoA => Acetyl-CoA. 2 Acetyl-CoA <=> CoA + Acetoacetyl-CoA (R00238, EC 2.3.1.16, 2.3.1.9). Catalysed by acetyl-CoA C-acetyltransferase: VI35_10370; acetyl-CoA acyltransferase: fadI, VI35_20685.
